One subsystem of EMBL GEMs Holospora obtusa F1, a genome-scale metabolic model of Holospora obtusa F1: 6 reactions.
The model file names no subsystems; reactions are grouped by the subsystem or pathway that their identifiers have in BiGG, VMH, KEGG or MetaCyc, so a group may be only a fragment of its pathway.

1. Alkaline phosphatase  Dihydroneopterin, EC 3.1.3.1
   2-Amino-4-hydroxy-6-(erythro-1,2,3-trihydroxypropyl)dihydropteridine triphosphate + 3 H2O -> Dihydroneopterin + 2 H+ + 3 Phosphate  (cytosol)

2. Dihydrofolate reductase
   7,8-Dihydrofolate + NADP+ <-> NADPH + Folate  (cytosol)

3. Formate-tetrahydrofolate ligase, EC 6.3.4.3
   ATP + Formate + 5,6,7,8-Tetrahydrofolate -> 10-Formyltetrahydrofolate + ADP + Phosphate  (cytosol)

4. Methenyltetrahydrofolate cyclohydrolase, EC 3.5.4.9
   H2O + 5,10-Methenyltetrahydrofolate <-> 10-Formyltetrahydrofolate + H+  (cytosol)

5. Glycolaldehyde dehydrogenase, EC 1.2.1.21
   Glycolaldehyde + H2O + NAD+ -> Glycolate + 2 H+ + NADH  (cytosol)

6. Methylenetetrahydrofolate dehydrogenase (NADP), EC 1.5.1.5
   5,10-Methylenetetrahydrofolate + NADP+ <-> 5,10-Methenyltetrahydrofolate + NADPH  (cytosol)

Subsystem: Folate Metabolism